Thiamine diphosphate biosynthesis in Youngiibacter fragilis 232.1

Class: Cofactor biosynthesis. Proteins placed by automatic annotation (unreviewed entries).

Sub-pathway: 4-methyl-5-(2-phosphoethyl)-thiazole from 5-(2-hydroxyethyl)-4-methylthiazole
Step 1 of 1: hydroxyethylthiazole kinase (EC 2.7.1.50). Genes: thiM (T472_0218985, V7I1C1)
  5-(2-hydroxyethyl)-4-methylthiazole + ATP = 4-methyl-5-(2-phosphooxyethyl)-thiazole + ADP + H(+) [RHEA:24212]

Sub-pathway: thiamine phosphate from 4-amino-2-methyl-5-diphosphomethylpyrimidine and 4-methyl-5-(2-phosphoethyl)-thiazole
Step 1 of 1: thiamine phosphate synthase (EC 2.5.1.3). Genes: thiE (T472_0218990, V7I247)
  2-(2-carboxy-4-methylthiazol-5-yl)ethyl phosphate + 4-amino-2-methyl-5-(diphosphooxymethyl)pyrimidine + 2 H(+) = thiamine phosphate + CO2 + diphosphate [RHEA:47848]
  4-methyl-5-(2-phosphooxyethyl)-thiazole + 4-amino-2-methyl-5-(diphosphooxymethyl)pyrimidine + H(+) = thiamine phosphate + diphosphate [RHEA:22328]
  2-[(2R,5Z)-2-carboxy-4-methylthiazol-5(2H)-ylidene]ethyl phosphate + 4-amino-2-methyl-5-(diphosphooxymethyl)pyrimidine + 2 H(+) = thiamine phosphate + CO2 + diphosphate [RHEA:47844]

Not placed at a step:
Member: tRNA uracil 4-sulfurtransferase (EC 2.8.1.4). Genes: thiI (T472_0214915, V7I1R2)
  [ThiI sulfur-carrier protein]-S-sulfanyl-L-cysteine + a uridine in tRNA + 2 reduced [2Fe-2S]-[ferredoxin] + ATP + H(+) = [ThiI sulfur-carrier protein]-L-cysteine + a 4-thiouridine in tRNA + 2 oxidized [2Fe-2S]-[ferredoxin] + AMP + diphosphate [RHEA:24176]
  [ThiS sulfur-carrier protein]-C-terminal Gly-Gly-AMP + S-sulfanyl-L-cysteinyl-[cysteine desulfurase] + AH2 = [ThiS sulfur-carrier protein]-C-terminal-Gly-aminoethanethioate + L-cysteinyl-[cysteine desulfurase] + A + AMP + 2 H(+) [RHEA:43340]
